Organism: Erigeron canadensis
Source: MapMan bin assignment (PLAZA 5.0)

Genes assigned to this bin (1):
- ECA233G5364

MapMan bin: RNA processing > RNA surveillance > exosome complex > associated co-factor activities > SUPERKILLER (SKI) regulation complex > associated EXO9 interaction GTPase (SKI7)
Identifier: 16.4.1.2.6.4
Parent bin: RNA processing > RNA surveillance > exosome complex > associated co-factor activities > SUPERKILLER (SKI) regulation complex
